Pathway: Alanine, aspartate and glutamate metabolism - Hydrogenimonas thermophila
KEGG pathway htm00250
Organism: Hydrogenimonas thermophila (Prokaryotes > Bacteria > Campylobacterota > Hydrogenimonas)
The steps and any description are KEGG's general ones. This genome's genes are matched to them by orthology.
Class: Metabolism > Amino acid metabolism

Reactions
- L-Glutamate <=> Ammonia + 2-Oxoglutarate. L-Glutamate + NAD+ + H2O <=> 2-Oxoglutarate + Ammonia + NADH + H+ (R00243, EC 1.4.1.2). Catalysed by glutamate dehydrogenase: RZR91_01155.
- L-Glutamate <=> Ammonia + 2-Oxoglutarate. L-Glutamate + NADP+ + H2O <=> 2-Oxoglutarate + Ammonia + NADPH + H+ (R00248, EC 1.4.1.13). Catalysed by glutamate synthase (NADPH) large chain: gltB (RZR91_04845); glutamate synthase (NADPH) small chain: RZR91_04850.
- L-Glutamine + 2-Oxoglutarate => L-Glutamate. 2 L-Glutamate + NADP+ <=> L-Glutamine + 2-Oxoglutarate + NADPH + H+ (R00114, EC 1.4.1.13). Catalysed by glutamate synthase (NADPH) large chain: gltB; glutamate synthase (NADPH) small chain: RZR91_04850.
- L-Glutamate => L-Glutamine. ATP + L-Glutamate + Ammonia <=> ADP + Orthophosphate + L-Glutamine (R00253, EC 6.3.1.2). Catalysed by glutamine synthetase: glnA (RZR91_10605).
- L-Glutamine => Ammonia + L-Glutamate. L-Glutamine + H2O <=> L-Glutamate + Ammonia (R00256, EC 3.5.1.2, 6.3.5.5). Catalysed by carbamoyl-phosphate synthase large subunit: carB (RZR91_02940); carbamoyl-phosphate synthase small subunit: carA (RZR91_00505); phosphoribosylformylglycinamidine synthase subunit PurQ / glutaminase: purQ (RZR91_06360).
- L-Glutamine => Carbamoyl phosphate. 2 ATP + L-Glutamine + HCO3- + H2O <=> 2 ADP + Orthophosphate + L-Glutamate + Carbamoyl phosphate (R00575, EC 6.3.5.5). Catalysed by carbamoyl-phosphate synthase large subunit: carB; carbamoyl-phosphate synthase small subunit: carA.
- 2-Oxoglutaramate => 2-Oxoglutarate. 2-Oxoglutaramate + H2O <=> 2-Oxoglutarate + Ammonia (R00269, EC 3.5.1.3). Catalysed by omega-amidase: RZR91_12810.
- L-Glutamine => D-Glucosamine 6-phosphate. L-Glutamine + D-Fructose 6-phosphate <=> L-Glutamate + D-Glucosamine 6-phosphate (R00768, EC 2.6.1.16). Catalysed by glutamine---fructose-6-phosphate transaminase (isomerizing): glmS (RZR91_06430).
- L-Glutamine => 5-Phosphoribosylamine. 5-Phosphoribosylamine + Diphosphate + L-Glutamate <=> L-Glutamine + 5-Phospho-alpha-D-ribose 1-diphosphate + H2O (R01072, EC 2.4.2.14). Catalysed by amidophosphoribosyltransferase: purF (RZR91_11365).
- 2-Oxosuccinamate => Oxaloacetate. 2-Oxosuccinamate + H2O <=> Oxaloacetate + Ammonia (R00348, EC 3.5.1.3). Catalysed by omega-amidase: RZR91_12810.
- L-Aspartate <=> Oxaloacetate. L-Aspartate + 2-Oxoglutarate <=> Oxaloacetate + L-Glutamate (R00355, EC 2.6.1.1). Catalysed by aspartate aminotransferase: RZR91_05570.
- L-Aspartate => Oxaloacetate. L-Aspartate + H2O + Oxygen <=> Oxaloacetate + Ammonia + Hydrogen peroxide (R00357, EC 1.4.3.16). Catalysed by L-aspartate oxidase: RZR91_03365.
- L-Asparagine => L-Aspartate. L-Asparagine + H2O <=> L-Aspartate + Ammonia (R00485, EC 3.5.1.1). Catalysed by L-asparaginase: RZR91_04075.
- L-Aspartate <=> L-Asparagine. ATP + L-Aspartate + L-Glutamine + H2O <=> AMP + Diphosphate + L-Asparagine + L-Glutamate (R00578, EC 6.3.5.4). Catalysed by asparagine synthase (glutamine-hydrolysing): asnB (RZR91_00230), asnB (RZR91_12685).
- L-Aspartate => N6-(1,2-Dicarboxyethyl)-AMP. GTP + IMP + L-Aspartate <=> GDP + Orthophosphate + N6-(1,2-Dicarboxyethyl)-AMP (R01135, EC 6.3.4.4). Catalysed by adenylosuccinate synthase: RZR91_00485.
- N6-(1,2-Dicarboxyethyl)-AMP => Fumarate. N6-(1,2-Dicarboxyethyl)-AMP <=> Fumarate + AMP (R01083, EC 4.3.2.2). Catalysed by adenylosuccinate lyase: purB (RZR91_12795).
- L-Aspartate => N-Carbamoyl-L-aspartate. Carbamoyl phosphate + L-Aspartate <=> Orthophosphate + N-Carbamoyl-L-aspartate (R01397, EC 2.1.3.2). Catalysed by aspartate carbamoyltransferase catalytic subunit: RZR91_02000.
- L-Aspartate => N-(L-Arginino)succinate. ATP + L-Citrulline + L-Aspartate <=> AMP + Diphosphate + N-(L-Arginino)succinate (R01954, EC 6.3.4.5). Catalysed by argininosuccinate synthase: RZR91_07360.
- N-(L-Arginino)succinate => Fumarate. N-(L-Arginino)succinate <=> Fumarate + L-Arginine (R01086, EC 4.3.2.1). Catalysed by argininosuccinate lyase: argH (RZR91_09475).
